# Ubiquinone and other terpenoid-quinone biosynthesis - Sphingobacterium multivorum
KEGG pathway smui00130
Organism: Sphingobacterium multivorum (Prokaryotes > Bacteria > Bacteroidota > Sphingobacterium)
Derived from the reference map by orthology, which does not show that the pathway is active here.
Class: Metabolism > Metabolism of cofactors and vitamins

Menaquinone biosynthesis, futalosine pathway (module M00930, complete in this genome)
1) Chorismate => 3-[(1-Carboxyvinyl)oxy]benzoate. Chorismate <=> 3-[(1-Carboxyvinyl)oxy]benzoate + H2O (R10666, EC 4.2.1.151). Catalysed by chorismate dehydratase: I6J00_08165.
2) 3-[(1-Carboxyvinyl)oxy]benzoate => 6-Amino-6-deoxyfutalosine. S-Adenosyl-L-methionine + 3-[(1-Carboxyvinyl)oxy]benzoate + H2O <=> 6-Amino-6-deoxyfutalosine + L-Methionine + HCO3- (R10667, EC 2.5.1.120). Catalysed by aminodeoxyfutalosine synthase: mqnE (I6J00_08175).
3) 6-Amino-6-deoxyfutalosine => Futalosine. 6-Amino-6-deoxyfutalosine + H2O <=> Futalosine + Ammonia (R10695, EC 3.5.4.40). Catalysed by aminodeoxyfutalosine deaminase: I6J00_19155.
4) Futalosine => Dehypoxanthine futalosine. Futalosine + H2O <=> Dehypoxanthine futalosine + Hypoxanthine (R08587, EC 3.2.2.26). Catalysed by futalosine hydrolase: mqnB (I6J00_16790).
5) Dehypoxanthine futalosine => Cyclic dehypoxanthine futalosine. Dehypoxanthine futalosine + S-Adenosyl-L-methionine <=> Cyclic dehypoxanthine futalosine + 5'-Deoxyadenosine + L-Methionine (R08588, EC 1.21.98.1). Catalysed by cyclic dehypoxanthinyl futalosine synthase: mqnC (I6J00_12170).
6) Cyclic dehypoxanthine futalosine => 1,4-Dihydroxy-6-naphthoate. Cyclic dehypoxanthine futalosine <=> 1,4-Dihydroxy-6-naphthoate + Glycerone (R08589, EC 4.1.99.29). Catalysed by 5,8-dihydroxy-2-naphthoate synthase: I6J00_17025.

Further reactions
  1,4-Dihydroxy-2-naphthoyl-CoA => 1,4-Dihydroxy-2-naphthoate. 1,4-Dihydroxy-2-naphthoyl-CoA + H2O <=> 1,4-Dihydroxy-2-naphthoate + CoA (R07262, EC 3.1.2.28). Catalysed by 1,4-dihydroxy-2-naphthoyl-CoA hydrolase: I6J00_14855.
  4-Hydroxybenzoate + all-trans-Polyprenyl diphosphate => 4-Hydroxy-3-polyprenylbenzoate. all-trans-Polyprenyl diphosphate + 4-Hydroxybenzoate <=> 4-Hydroxy-3-polyprenylbenzoate + Diphosphate (R05000, EC 2.5.1.39). Catalysed by 4-hydroxybenzoate polyprenyltransferase: I6J00_00490.
  2-Methoxy-6-all-trans-polyprenyl-1,4-benzoquinol => 5-Methoxy-2-methyl-3-(all-trans-polyprenyl)benzene-1,4-diol. S-Adenosyl-L-methionine + 2-Methoxy-6-all-trans-polyprenyl-1,4-benzoquinol <=> S-Adenosyl-L-homocysteine + 5-Methoxy-2-methyl-3-(all-trans-polyprenyl)benzene-1,4-diol (R09737, EC 2.1.1.201). Catalysed by demethylmenaquinone methyltransferase / 2-methoxy-6-polyprenyl-1,4-benzoquinol methylase: ubiE (I6J00_07575).
  Demethylmenaquinol => Menaquinol. Demethylmenaquinol + S-Adenosyl-L-methionine <=> Menaquinol + S-Adenosyl-L-homocysteine (R09736, EC 2.1.1.163). Catalysed by demethylmenaquinone methyltransferase / 2-methoxy-6-polyprenyl-1,4-benzoquinol methylase: ubiE.
  4-Hydroxy-3-polyprenylbenzoate => 2-Polyprenylphenol. 2-Polyprenylphenol + CO2 <=> 4-Hydroxy-3-polyprenylbenzoate (R04985, EC 4.1.1.98). Catalysed by 4-hydroxy-3-polyprenylbenzoate decarboxylase: I6J00_12610; flavin prenyltransferase: I6J00_07770.
  Phylloquinone => Phylloquinol. Phylloquinone + NADH + H+ <=> Phylloquinol + NAD+ (R03816, EC 1.6.5.2). Catalysed by NAD(P)H dehydrogenase (quinone): I6J00_22630; NAD(P)H dehydrogenase (quinone): I6J00_24065.
  Menaquinone => Menaquinol. Menaquinone + H+ + NADH <=> Menaquinol + NAD+ (R02964, EC 1.6.5.2). Catalysed by NAD(P)H dehydrogenase (quinone): I6J00_22630; NAD(P)H dehydrogenase (quinone): I6J00_24065.
  3-(4-Hydroxyphenyl)pyruvate => Homogentisate. 3-(4-Hydroxyphenyl)pyruvate + Oxygen <=> Homogentisate + CO2 (R02521, EC 1.13.11.27). Catalysed by 4-hydroxyphenylpyruvate dioxygenase: hppD (I6J00_25520).
  2-Polyprenyl-6-methoxy-1,4-benzoquinone + S-Adenosyl-L-methionine <=> 2-Polyprenyl-3-methyl-6-methoxy-1,4-benzoquinone + S-Adenosyl-L-homocysteine (R08774). Catalysed by demethylmenaquinone methyltransferase / 2-methoxy-6-polyprenyl-1,4-benzoquinol methylase: ubiE.

Modules complete in this genome
  Menaquinone biosynthesis, futalosine pathway (M00930)
